L-arginine biosynthesis in Mediterraneibacter faecis

Class: Amino-acid biosynthesis. Proteins placed by automatic annotation (unreviewed entries).

Sub-pathway: N(2)-acetyl-L-ornithine from L-glutamate
Step 1 of 4: amino-acid N-acetyltransferase (EC 2.3.1.1); glutamate N-acetyltransferase (EC 2.3.1.35). Genes: argJ (GMD21_02090, A0A844KAL9)
  L-glutamate + acetyl-CoA = N-acetyl-L-glutamate + CoA + H(+) [RHEA:24292]
  N(2)-acetyl-L-ornithine + L-glutamate = N-acetyl-L-glutamate + L-ornithine [RHEA:15349]
Step 2 of 4: acetylglutamate kinase (EC 2.7.2.8). Genes: argB (GMD21_02085, A0A844KAC1)
  N-acetyl-L-glutamate + ATP = N-acetyl-L-glutamyl 5-phosphate + ADP [RHEA:14629]
Step 3 of 4: N-acetyl-gamma-glutamyl-phosphate reductase (EC 1.2.1.38). Genes: argC (GMD21_02100, A0A844KDT9)
  N-acetyl-L-glutamate 5-semialdehyde + phosphate + NADP(+) = N-acetyl-L-glutamyl 5-phosphate + NADPH + H(+) [RHEA:21588]
Step 4 of 4: acetylornithine transaminase (EC 2.6.1.11). Genes: argD (GMD21_02080, A0A844KB32)
  N(2)-acetyl-L-ornithine + 2-oxoglutarate = N-acetyl-L-glutamate 5-semialdehyde + L-glutamate [RHEA:18049]

Sub-pathway: carbamoyl phosphate from bicarbonate
Step 1 of 1: carbamoyl-phosphate synthase (glutamine-hydrolyzing) (EC 6.3.5.5). Genes: carA (GMD21_10020, A0A844KEA2)
  hydrogencarbonate + L-glutamine + 2 ATP + H2O = carbamoyl phosphate + L-glutamate + 2 ADP + phosphate + 2 H(+) [RHEA:18633]
  L-glutamine + H2O = L-glutamate + NH4(+) [RHEA:15889]
Step 1 of 1: carbamoyl-phosphate synthase (glutamine-hydrolyzing) (EC 6.3.5.5); carbamoyl-phosphate synthase (ammonia) (EC 6.3.4.16). Genes: carB (GMD21_10015, A0A844KG11)
  hydrogencarbonate + L-glutamine + 2 ATP + H2O = carbamoyl phosphate + L-glutamate + 2 ADP + phosphate + 2 H(+) [RHEA:18633]
  hydrogencarbonate + NH4(+) + 2 ATP = carbamoyl phosphate + 2 ADP + phosphate + 2 H(+) [RHEA:18029]

Sub-pathway: L-arginine from L-ornithine and carbamoyl phosphate
Step 2 of 3: argininosuccinate synthase (EC 6.3.4.5). Genes: argG (GMD21_02105, A0A844KBI2)
  L-citrulline + L-aspartate + ATP = 2-(N(omega)-L-arginino)succinate + AMP + diphosphate + H(+) [RHEA:10932]
Step 3 of 3: argininosuccinate lyase (EC 4.3.2.1). Genes: argH (GMD21_02565, A0A844KAF0)
  2-(N(omega)-L-arginino)succinate = fumarate + L-arginine [RHEA:24020]

Not placed at a step:
Other members. Genes: argR (GMD21_04465, A0A844KDP5)
